Pathway: Gastric cancer - Rhinolophus hipposideros (lesser horseshoe bat)
KEGG pathway rhii05226
Organism: Rhinolophus hipposideros (lesser horseshoe bat) (Eukaryotes > Animals > Mammals > Chiroptera)
Projected from a reference pathway through KEGG orthologs, so not all of it need apply to this organism.
Only part of this genome's gene assignments is listed here.
Class: Human Diseases > Cancer: specific types

## Interactions and regulation (reference wiring, genes placed by orthology)
* Key: -> activation, -| inhibition, => induced expression, =| repressed expression, --- binding, -+- dissociation, ..> indirect effect, -/- lost interaction, ... state change.
* WNT1 group (WNT1, WNT2B, WNT2, WNT4, WNT5B, WNT5A, WNT10A, WNT10B, WNT11, WNT16) -> FZD7 group (FZD7, FZD1, FZD2, FZD3, FZD4, FZD8, FZD5, FZD6, FZD10, FZD9)
* FZD7 group -> DVL3/DVL2/DVL1
* DVL3/DVL2/DVL1 --- FRAT2
* DVL3/DVL2/DVL1 -| GSK3B
* the complex of AXIN1/AXIN2 + APC/APC2/LOC308495658 + GSK3B -| CTNNB1 (phosphorylation)
* CTNNB1 -> TCF7
* TCF7 => MYC; CCND1
* Retinoate/9-cis-Retinoic acid -> RXRA/RXRG (missing interaction)
* TP53 -/- GADD45G/GADD45B; BAX; BAK1
* EGFR -> SHC1 group (SHC1, SHC2, SHC3, SHC4); PIK3CA group (PIK3CA, PIK3CD, PIK3CB, PIK3R1, PIK3R2, LOC308500685)
* SHC1 group -> GRB2
* GRB2 -> SOS2/SOS1
* SOS2/SOS1 -> NRAS
* NRAS -> ARAF/RAF1
* ARAF/RAF1 -> MAP2K2 (phosphorylation)
* MAP2K2 -> MAPK1/MAPK3 (phosphorylation)
* PIK3CA group -> Phosphatidylinositol-3,4,5-trisphosphate
* Phosphatidylinositol-3,4,5-trisphosphate -> AKT2/AKT3/AKT1
* AKT2/AKT3/AKT1 -> MTOR (indirect effect)
* AKT2/AKT3/AKT1 -| TP53 (phosphorylation)
* TP53 -| BCL2
* MTOR -> RPS6KB1/RPS6KB2
* CDKN1B -| the complex of CCNE1/CCNE2 + CDK2 (missing interaction)
* the complex of CCNE1/CCNE2 + CDK2 phosphorylates RB1
* RB1 -+- E2F2
* HGF -> MET
* MET -> GRB2; GAB1
* GAB1 -> PIK3CA group
* AKT2/AKT3/AKT1 -| GSK3B
* FGF1 group (FGF1, FGF18, FGF16, FGF9, FGF20, FGF5, FGF7, FGF10, FGF6, FGF3, FGF4, FGF8, FGF17, FGF22, FGF23) -> FGFR2
* FGFR2 -> GRB2; GAB1
* TP53 => GADD45G/GADD45B; BAX; BAK1 (missing interaction)

## Genes
* WNT2B (308487110): wingless-type MMTV integration site family, member 2 [K00182]
* WNT2 (308492935): wingless-type MMTV integration site family, member 2 [K00182]
* WNT4 (308500509): wingless-type MMTV integration site family, member 4 [K00408]
* WNT5B (308502185): wingless-type MMTV integration site family, member 5 [K00444]
* WNT5A (308507226): wingless-type MMTV integration site family, member 5 [K00444]
* PIK3CA (308489018): phosphatidylinositol-4,5-bisphosphate 3-kinase catalytic subunit alpha/beta/delta [K00922; EC 2.7.1.153]
* PIK3CD (308501275): phosphatidylinositol-4,5-bisphosphate 3-kinase catalytic subunit alpha/beta/delta [K00922; EC 2.7.1.153]
* PIK3CB (308507213): phosphatidylinositol-4,5-bisphosphate 3-kinase catalytic subunit alpha/beta/delta [K00922; EC 2.7.1.153]
* WNT10A (308499039): wingless-type MMTV integration site family, member 10 [K01357]
* WNT10B (308502735): wingless-type MMTV integration site family, member 10 [K01357]
* WNT11 (308503908): wingless-type MMTV integration site family, member 11 [K01384]
* WNT16 (308492993): wingless-type MMTV integration site family, member 16 [K01558]
* LOC308495658 (308495658): adenomatosis polyposis coli protein [K02085]
* APC (308499450): adenomatosis polyposis coli protein [K02085]
* APC2 (308509189): adenomatosis polyposis coli protein [K02085]
* CTNNB1 (308507738): catenin beta 1 [K02105]
* AXIN1 (308493927): axin 1 [K02157]
* BAX (308489750): apoptosis regulator BAX [K02159]
* BCL2 (308510019): apoptosis regulator Bcl-2 [K02161]
* CDK2 (308502603): cyclin-dependent kinase 2 [K02206; EC 2.7.11.22]
* FZD2 (308488467): frizzled 2 [K02235]
* FZD3 (308508688): frizzled 3 [K02329]
* DVL3 (308487142): segment polarity protein dishevelled [K02353]
* DVL2 (308488410): segment polarity protein dishevelled [K02353]
* DVL1 (308500462): segment polarity protein dishevelled [K02353]
* FZD4 (308503893): frizzled 4 [K02354]
* FZD8 (308497771): frizzled 5/8 [K02375]
* FZD5 (308498638): frizzled 5/8 [K02375]
* FZD6 (308506484): frizzled 6 [K02376]
* FZD7 (308498520): frizzled 1/7 [K02432]
* FZD1 (308510222): frizzled 1/7 [K02432]
* TCF7 (308491467): transcription factor 7 [K02620]
* PIK3R1 (308499960): phosphoinositide-3-kinase regulatory subunit alpha/beta/delta [K02649]
* LOC308500685 (308500685): phosphoinositide-3-kinase regulatory subunit alpha/beta/delta [K02649]
* PIK3R2 (308509166): phosphoinositide-3-kinase regulatory subunit alpha/beta/delta [K02649]
* FZD10 (308492419): frizzled 9/10 [K02842]
* FZD9 (308499983): frizzled 9/10 [K02842]
* GSK3B (308504421): glycogen synthase kinase 3 beta [K03083; EC 2.7.11.26]
* FRAT2 (308508280): frequently rearranged in advanced T-cell lymphomas 2 [K03096]
* SOS2 (308498430): son of sevenless [K03099]
* SOS1 (308505887): son of sevenless [K03099]
* WNT1 (308502736): wingless-type MMTV integration site family, member 1 [K03209]
* FGF18 (308491652): fibroblast growth factor [K04358]
* FGF16 (308494718): fibroblast growth factor [K04358]
* FGF9 (308496451): fibroblast growth factor [K04358]
* FGF20 (308496747): fibroblast growth factor [K04358]
* FGF5 (308497215): fibroblast growth factor [K04358]
* FGF7 (308498290): fibroblast growth factor [K04358]
* FGF10 (308500017): fibroblast growth factor [K04358]
* FGF6 (308502069): fibroblast growth factor [K04358]
* FGF3 (308503060): fibroblast growth factor [K04358]
* FGF4 (308503737): fibroblast growth factor [K04358]
* FGF8 (308507813): fibroblast growth factor [K04358]
* FGF17 (308508605): fibroblast growth factor [K04358]
* FGF22 (308508887): fibroblast growth factor [K04358]
* EGFR (308510177): epidermal growth factor receptor [K04361; EC 2.7.10.1]
* GRB2 (308489056): growth factor receptor-bound protein 2 [K04364]
* RAF1 (308507257): RAF proto-oncogene serine/threonine-protein kinase [K04366; EC 2.7.11.1]
* MAP2K2 (308508648): mitogen-activated protein kinase kinase 2 [K04369; EC 2.7.12.2]
* MAPK1 (308492400): mitogen-activated protein kinase 1/3 [K04371; EC 2.7.11.24]
* MAPK3 (308493891): mitogen-activated protein kinase 1/3 [K04371; EC 2.7.11.24]
* MYC (308506816): Myc proto-oncogene protein [K04377]
* AXIN2 (308488437): axin 2 [K04385]
* GADD45G (308505173): growth arrest and DNA-damage-inducible protein [K04402]
* GADD45B (308509213): growth arrest and DNA-damage-inducible protein [K04402]
* TP53 (308489091): tumor protein p53 [K04451]
* AKT2 (308490466): RAC serine/threonine-protein kinase [K04456; EC 2.7.11.1]
* AKT3 (308493304): RAC serine/threonine-protein kinase [K04456; EC 2.7.11.1]
* AKT1 (308497689): RAC serine/threonine-protein kinase [K04456; EC 2.7.11.1]
* SMAD2 (308510009): mothers against decapentaplegic homolog 2 [K04500]
* CCND1 (308504223): G1/S-specific cyclin-D1 [K04503]
* RPS6KB1 (308488818): ribosomal protein S6 kinase beta [K04688; EC 2.7.11.1]
* RPS6KB2 (308504370): ribosomal protein S6 kinase beta [K04688; EC 2.7.11.1]
* FGFR2 (308507861): fibroblast growth factor receptor 2 [K05093; EC 2.7.10.1]
* MET (308493087): proto-oncogene tyrosine-protein kinase Met [K05099; EC 2.7.10.1]
* HGF (308510175): hepatocyte growth factor [K05460]
* ABCB1 (308510623): ATP-binding cassette, subfamily B (MDR/TAP), member 1 [K05658; EC 7.6.2.2]
* CTNNA1 (308491684): catenin alpha [K05691]
* CTNNA2 (308505828): catenin alpha [K05691]
* CTNNA3 (308508510): catenin alpha [K05691]
* SHC1 (308487384): SHC-transforming protein 1 [K06279]
* RB1 (308496980): retinoblastoma-associated protein [K06618]
* CDKN1B (308502540): cyclin-dependent kinase inhibitor 1B [K06624]
* CCNE1 (308490222): G1/S-specific cyclin-E1 [K06626]
* CCNE2 (308506730): G1/S-specific cyclin-E1 [K06626]
* MTOR (308501156): serine/threonine-protein kinase mTOR [K07203; EC 2.7.11.1]
* NRAS (308487838): GTPase NRas [K07828]
* RXRA (308505145): retinoid X receptor alpha [K08524]
* RXRG (308487868): retinoid X receptor gamma [K08526]
* ARAF (308494660): A-Raf proto-oncogene serine/threonine-protein kinase [K08845; EC 2.7.11.1]
* E2F2 (308500736): transcription factor E2F2 [K09389]
* GAB1 (308509580): GRB2-associated-binding protein 1 [K09593]
* SHH (308492762): sonic hedgehog [K11988]
* TGFB1 (308490146): transforming growth factor beta-1 [K13375]
* TGFB2 (308493298): transforming growth factor beta-2 [K13376]
* TGFB3 (308497375): transforming growth factor beta-3 [K13377]
* BAK1 (308496178): Bcl-2 homologous antagonist/killer [K14021]
* SHC2 (308508913): SHC-transforming protein 2 [K17447]
* SHC3 (308505358): SHC-transforming protein 3 [K17448]
* SHC4 (308498284): SHC-transforming protein 4 [K17449]
* FGF1 (308491451): fibroblast growth factor 1 [K18496]
* FGF23 (308502437): fibroblast growth factor 23 [K22428]
* SMAD3 (308497140): mothers against decapentaplegic homolog 3 [K23605]
